MapMan bin: Protein biosynthesis > organelle machinery > mitochondrial ribosome > small ribosomal subunit proteome
Species: Vanilla planifolia
Database: MapMan bin assignment (PLAZA 5.0)
Identifier: 17.7.1.2
Parent bin: Protein biosynthesis > organelle machinery > mitochondrial ribosome
Child terms with annotated genes: Protein biosynthesis > organelle machinery > mitochondrial ribosome > small ribosomal subunit proteome > component mtRPS13 or psRPS13 (1); Protein biosynthesis > organelle machinery > mitochondrial ribosome > small ribosomal subunit proteome > component mtRPS15 (1); Protein biosynthesis > organelle machinery > mitochondrial ribosome > small ribosomal subunit proteome > component mtRPS16 (1); Protein biosynthesis > organelle machinery > mitochondrial ribosome > small ribosomal subunit proteome > component mtRPS17 (1); Protein biosynthesis > organelle machinery > mitochondrial ribosome > small ribosomal subunit proteome > component mtRPS18 (2); Protein biosynthesis > organelle machinery > mitochondrial ribosome > small ribosomal subunit proteome > component mtRPS21 or psRPS21 (2); Protein biosynthesis > organelle machinery > mitochondrial ribosome > small ribosomal subunit proteome > component mtRPS5 (1); Protein biosynthesis > organelle machinery > mitochondrial ribosome > small ribosomal subunit proteome > component mtRPS6 (1); Protein biosynthesis > organelle machinery > mitochondrial ribosome > small ribosomal subunit proteome > component mtRPS9 (2)

Protein biosynthesis > organelle machinery > mitochondrial ribosome > small ribosomal subunit proteome > component mtRPS13 or psRPS13 (1):
- HPP92_019612

Protein biosynthesis > organelle machinery > mitochondrial ribosome > small ribosomal subunit proteome > component mtRPS15 (1):
HPP92_027846

Protein biosynthesis > organelle machinery > mitochondrial ribosome > small ribosomal subunit proteome > component mtRPS16 (1):
- HPP92_004704

Protein biosynthesis > organelle machinery > mitochondrial ribosome > small ribosomal subunit proteome > component mtRPS17 (1):
- HPP92_001963

Protein biosynthesis > organelle machinery > mitochondrial ribosome > small ribosomal subunit proteome > component mtRPS18 (2):
HPP92_002930 HPP92_028632

Protein biosynthesis > organelle machinery > mitochondrial ribosome > small ribosomal subunit proteome > component mtRPS21 or psRPS21 (2):
HPP92_000223 HPP92_000205

Protein biosynthesis > organelle machinery > mitochondrial ribosome > small ribosomal subunit proteome > component mtRPS5 (1):
HPP92_005346

Protein biosynthesis > organelle machinery > mitochondrial ribosome > small ribosomal subunit proteome > component mtRPS6 (1):
HPP92_008634

Protein biosynthesis > organelle machinery > mitochondrial ribosome > small ribosomal subunit proteome > component mtRPS9 (2):
HPP92_005582 HPP92_005592
